# Other glycan degradation - Manis javanica (Malayan pangolin)
KEGG pathway mjv00511
Organism: Manis javanica (Malayan pangolin) (Eukaryotes > Animals > Mammals > Pholidota)
The steps and any description are KEGG's general ones. This genome's genes are matched to them by orthology.
Class: Metabolism > Glycan biosynthesis and metabolism

Genes:
* NEU1 (108400842): sialidase-1 isoform X1 [K01186; EC 3.2.1.18]
* MAN2C1 (108392777): alpha-mannosidase 2C1 isoform X1 [K01191; EC 3.2.1.24]
* MANBA (108391710): beta-mannosidase [K01192; EC 3.2.1.25]
* GBA1 (108407286): lysosomal acid glucosylceramidase isoform X1 [K01201; EC 3.2.1.45]
* FUCA2 (108398111): plasma alpha-L-fucosidase [K01206; EC 3.2.1.51]
* FUCA1 (108404643): tissue alpha-L-fucosidase [K01206; EC 3.2.1.51]
* ENGASE (108385765): cytosolic endo-beta-N-acetylglucosaminidase isoform X1 [K01227; EC 3.2.1.96]
* AGA (108390777): N(4)-(beta-N-acetylglucosaminyl)-L-asparaginase isoform X1 [K01444; EC 3.5.1.26]
* GLB1 (108406783): beta-galactosidase isoform X1 [K12309; EC 3.2.1.23]
* NEU2 (108385697): sialidase-2 [K12357; EC 3.2.1.18]
* NEU4 (108388596): sialidase-4 [K12357; EC 3.2.1.18]
* NEU3 (108404257): sialidase-3 isoform X1 [K12357; EC 3.2.1.18]
* HEXB (108389217): beta-hexosaminidase subunit beta isoform X2 [K12373; EC 3.2.1.52]
* HEXA (108396906): beta-hexosaminidase subunit alpha isoform X1 [K12373; EC 3.2.1.52]
* HEXD (108409651): hexosaminidase D isoform X1 [K14459; EC 3.2.1.52]
* GBA2 (108407098): non-lysosomal glucosylceramidase isoform X1 [K17108; EC 3.2.1.45]
